A KEGG organism pathway
Organism: Streptomyces alboniger (Prokaryotes > Bacteria > Actinomycetota > Streptomyces)
Derived from the reference map by orthology, which does not show that the pathway is active here.

Genes:
  pcrA (CP975_21450): DNA helicase PcrA [K03657; EC 5.6.2.4]
  CP975_23565: ATP-dependent helicase [K03657; EC 5.6.2.4]
  CP975_23600: ATP-dependent DNA helicase UvrD2 [K03657; EC 5.6.2.4]
  CP975_22625: exodeoxyribonuclease VII large subunit [K03601; EC 3.1.11.6]
  CP975_22620: exodeoxyribonuclease VII small subunit [K03602; EC 3.1.11.6]
  CP975_12205: single-stranded DNA-binding protein [K03111]
  ssb (CP975_17560): single-stranded DNA-binding protein [K03111]
  CP975_09000: DNA polymerase III subunit alpha [K02337; EC 2.7.7.7]
  CP975_17710: DNA polymerase III subunit beta [K02338; EC 2.7.7.7]
  CP975_16935: DNA polymerase III subunit gamma and tau [K02343; EC 2.7.7.7]
  holA (CP975_11590): DNA polymerase III subunit delta [K02340; EC 2.7.7.7]
  CP975_19395: DNA polymerase III subunit delta' [K02341; EC 2.7.7.7]
  CP975_05770: 3'-5' exonuclease [K02342; EC 2.7.7.7]
  CP975_07690: DEDDh family exonuclease [K02342; EC 2.7.7.7]
  CP975_28455: 3'-5' exonuclease [K02342; EC 2.7.7.7]
  ligA (CP975_25215): NAD-dependent DNA ligase LigA [K01972; EC 6.5.1.2]

The pathway described above: Mismatch repair - Streptomyces alboniger
KEGG pathway salw03430
Class: Genetic Information Processing > Replication and repair
